Pathway: Carbon fixation pathways in prokaryotes - Variovorax sp. PMC12
KEGG pathway vam00720
Organism: Variovorax sp. PMC12 (Prokaryotes > Bacteria > Betaproteobacteria > Variovorax)
The steps and any description are KEGG's general ones. This genome's genes are matched to them by orthology.
Class: Metabolism > Energy metabolism

Phosphate acetyltransferase-acetate kinase pathway, acetyl-CoA => acetate (module M00579, complete in this genome):
1. Acetyl-CoA <=> Acetyl phosphate. Acetyl-CoA + Orthophosphate <=> CoA + Acetyl phosphate (R00230, EC 2.3.1.8). Catalysed by phosphate acetyltransferase: C4F17_26350.
2. Acetyl phosphate <=> Acetate. ATP + Acetate <=> ADP + Acetyl phosphate (R00315, EC 2.7.2.1). Catalysed by acetate kinase: C4F17_26260, C4F17_29405.

Reductive citrate cycle (Arnon-Buchanan cycle) (module M00173, partly present):
1. Acetyl-CoA => Pyruvate. 2 Reduced ferredoxin + Acetyl-CoA + CO2 + 2 H+ <=> 2 Oxidized ferredoxin + Pyruvate + CoA (R01196, EC 1.2.7.11). Catalysed by 2-oxoglutarate/2-oxoacid ferredoxin oxidoreductase subunit alpha: C4F17_30490; 2-oxoglutarate/2-oxoacid ferredoxin oxidoreductase subunit beta: C4F17_30495.
2. Pyruvate => Phosphoenolpyruvate. ATP + Pyruvate + H2O <=> AMP + Phosphoenolpyruvate + Orthophosphate (R00199, EC 2.7.9.2). Catalysed by pyruvate, water dikinase: C4F17_00520.
3. Phosphoenolpyruvate => Oxaloacetate. Orthophosphate + Oxaloacetate <=> H2O + Phosphoenolpyruvate + CO2 (R00345, EC 4.1.1.31). Catalysed by phosphoenolpyruvate carboxylase: C4F17_11550.
4. Oxaloacetate => (S)-Malate. (S)-Malate + NAD+ <=> Oxaloacetate + NADH + H+ (R00342, EC 1.1.1.37). Catalysed by malate dehydrogenase: C4F17_11260.
5. (S)-Malate <=> Fumarate. (S)-Malate <=> Fumarate + H2O (R01082, EC 4.2.1.2). Catalysed by fumarate hydratase, class I: C4F17_07050; fumarate hydratase, class II: fumC (C4F17_07030).
6. Fumarate <=> Succinate. Quinone + Succinate <=> Hydroquinone + Fumarate (R02164, EC 1.3.5.1). Catalysed by succinate dehydrogenase flavoprotein subunit: C4F17_11280; succinate dehydrogenase iron-sulfur subunit: sdhB (C4F17_11285); succinate dehydrogenase cytochrome b subunit: sdhC (C4F17_11270); succinate dehydrogenase membrane anchor subunit: sdhD (C4F17_11275).
7. Succinate => Succinyl-CoA. ATP + Succinate + CoA <=> ADP + Orthophosphate + Succinyl-CoA (R00405, EC 6.2.1.5). Catalysed by succinyl-CoA synthetase alpha subunit: C4F17_19680; succinyl-CoA synthetase beta subunit: C4F17_19675.
8. Succinyl-CoA => 2-Oxoglutarate. 2 Reduced ferredoxin + Succinyl-CoA + CO2 + 2 H+ <=> 2 Oxidized ferredoxin + 2-Oxoglutarate + CoA (R01197, EC 1.2.7.11, 1.2.7.3). Catalysed by 2-oxoglutarate/2-oxoacid ferredoxin oxidoreductase subunit alpha: C4F17_30490; 2-oxoglutarate/2-oxoacid ferredoxin oxidoreductase subunit beta: C4F17_30495.
9. 2-Oxoglutarate => Isocitrate. Isocitrate + NADP+ <=> 2-Oxoglutarate + CO2 + NADPH + H+ (R00267, EC 1.1.1.42). Catalysed by isocitrate dehydrogenase: C4F17_06370, C4F17_11795.
10. Isocitrate => cis-Aconitate. Isocitrate <=> cis-Aconitate + H2O (R01900, EC 4.2.1.3). Catalysed by aconitate hydratase 2 / 2-methylisocitrate dehydratase: C4F17_11240; aconitate hydratase A / 2-methylisocitrate dehydratase: acnA (C4F17_11220).
11. cis-Aconitate => Citrate. Citrate <=> cis-Aconitate + H2O (R01325, EC 4.2.1.3). Catalysed by aconitate hydratase 2 / 2-methylisocitrate dehydratase: C4F17_11240; aconitate hydratase A / 2-methylisocitrate dehydratase: acnA.
12. Citrate => (3S)-Citryl-CoA. Reaction R01322. No gene is listed for this step.
13. (3S)-Citryl-CoA => Oxaloacetate + Acetyl-CoA. Reaction R00354. No gene is listed for this step.

Dicarboxylate-hydroxybutyrate cycle (module M00374, partly present):
1. Acetyl-CoA => Pyruvate. Reaction R01196 (C4F17_30490, C4F17_30495), as in step 1 of module M00173.
2. Pyruvate => Phosphoenolpyruvate. Reaction R00199 (C4F17_00520), as in step 2 of module M00173.
3. Phosphoenolpyruvate => Oxaloacetate. Reaction R00345 (C4F17_11550), as in step 3 of module M00173.
4. Oxaloacetate => (S)-Malate. Reaction R00342 (C4F17_11260), as in step 4 of module M00173.
5. (S)-Malate <=> Fumarate. Reaction R01082 (C4F17_07050, fumC), as in step 5 of module M00173.
6. Fumarate <=> Succinate. Reaction R02164 (C4F17_11280, sdhB, sdhC, sdhD), as in step 6 of module M00173.
7. Succinate => Succinyl-CoA. Reaction R00405 (C4F17_19680, C4F17_19675), as in step 7 of module M00173.
8. Succinyl-CoA => Succinate semialdehyde. Reaction R09280. No gene is listed for this step.
9. Succinate semialdehyde => 4-Hydroxybutanoic acid. Reaction R09281. No gene is listed for this step.
10. 4-Hydroxybutanoic acid => 4-Hydroxybutyryl-CoA. Reaction R09279. No gene is listed for this step.
11. 4-Hydroxybutyryl-CoA => Crotonoyl-CoA. 4-Hydroxybutyryl-CoA <=> Crotonoyl-CoA + H2O (R10782, EC 4.2.1.120). Catalysed by 4-hydroxybutyryl-CoA dehydratase / vinylacetyl-CoA-Delta-isomerase: C4F17_02945.
12. Crotonoyl-CoA => (S)-3-Hydroxybutanoyl-CoA. Reaction R03026. No gene is listed for this step.
13. (S)-3-Hydroxybutanoyl-CoA => Acetoacetyl-CoA. Reaction R01975. No gene is listed for this step.
14. Acetoacetyl-CoA => Acetyl-CoA. 2 Acetyl-CoA <=> CoA + Acetoacetyl-CoA (R00238, EC 2.3.1.9). Catalysed by acetyl-CoA C-acetyltransferase: C4F17_00650, C4F17_02295, C4F17_14130, C4F17_22400, C4F17_30720, C4F17_30855, C4F17_31685.

Further reactions:
  Acetyl-CoA => Malonyl-CoA. ATP + Acetyl-CoA + HCO3- <=> ADP + Orthophosphate + Malonyl-CoA (R00742, EC 6.4.1.2). Catalysed by acetyl-CoA carboxylase, biotin carboxylase subunit: accC (C4F17_14430), accC (C4F17_27100); acetyl-CoA carboxylase carboxyl transferase subunit alpha: C4F17_07585; acetyl-CoA carboxylase carboxyl transferase subunit beta: C4F17_11350; acetyl-CoA carboxylase biotin carboxyl carrier protein: C4F17_14435, C4F17_27095, C4F17_27115.
  (R)-Methylmalonyl-CoA <=> Succinyl-CoA (R00833, EC 5.4.99.2). Catalysed by methylmalonyl-CoA mutase: C4F17_02745.
  2-Methylfumaryl-CoA <=> 3-Methylfumaryl-CoA (R09283, EC 5.4.1.3). Catalysed by 2-methylfumaryl-CoA isomerase: C4F17_14125.
  3-Methylfumaryl-CoA => (3S)-Citramalyl-CoA. 3-Methylfumaryl-CoA + H2O <=> (3S)-Citramalyl-CoA (R09282, EC 4.2.1.153). Catalysed by 3-methylfumaryl-CoA hydratase: C4F17_02325.
  10-Formyltetrahydrofolate => 5,10-Methenyltetrahydrofolate. 5,10-Methenyltetrahydrofolate + H2O <=> 10-Formyltetrahydrofolate + H+ (R01655, EC 3.5.4.9). Catalysed by methylenetetrahydrofolate dehydrogenase (NADP+) / methenyltetrahydrofolate cyclohydrolase: C4F17_02900.
  5,10-Methenyltetrahydrofolate => 5,10-Methylenetetrahydrofolate. 5,10-Methylenetetrahydrofolate + NADP+ <=> 5,10-Methenyltetrahydrofolate + NADPH (R01220, EC 1.5.1.5). Catalysed by methylenetetrahydrofolate dehydrogenase (NADP+) / methenyltetrahydrofolate cyclohydrolase: C4F17_02900.
  5,10-Methylenetetrahydrofolate => 5-Methyltetrahydrofolate. 5-Methyltetrahydrofolate + NAD+ <=> 5,10-Methylenetetrahydrofolate + NADH + H+ (R07168, EC 1.5.1.54). Catalysed by methylenetetrahydrofolate reductase (NADH): metF (C4F17_22670).
  Acetate => Acetyl-CoA. ATP + Acetate + CoA <=> AMP + Diphosphate + Acetyl-CoA (R00235, EC 6.2.1.1). Catalysed by acetyl-CoA synthetase: acs (C4F17_07010), acs (C4F17_32055).

Modules complete in this genome:
  Phosphate acetyltransferase-acetate kinase pathway, acetyl-CoA => acetate (M00579)
